Organism: Lachnoanaerobaculum saburreum F0468. Proteins placed by automatic annotation (unreviewed entries).

Sub-pathway: XMP from IMP
Step 1 of 1: IMP dehydrogenase (EC 1.1.1.205). Genes: guaB (HMPREF9970_2891, I0RAK7)
  IMP + NAD(+) + H2O = XMP + NADH + H(+) [RHEA:11708]

Pathway: XMP biosynthesis via de novo pathway (purine metabolism) in Lachnoanaerobaculum saburreum F0468.
